Organism: Streptomyces thermolilacinus SPC6. Proteins placed by automatic annotation (unreviewed entries).

Member: N-acylneuraminate cytidylyltransferase (EC 2.7.7.43). Genes: J116_009665 (A0A1D3DQW4)
  an N-acylneuraminate + CTP = a CMP-N-acyl-beta-neuraminate + diphosphate [RHEA:11344]

Pathway: N-acetylneuraminate metabolism (amino-sugar metabolism) in Streptomyces thermolilacinus SPC6.
